A KEGG organism pathway
Organism: Blattabacterium punctulatus (Prokaryotes > Bacteria > Bacteroidota > Blattabacterium)
Genes are placed on KEGG's reference pathway by orthology. The organism may not use every step.
Only part of this genome's gene assignments is listed here.

[Reaction sequence 1 (genes listed for only part of it)]
(1) D-Fructose 6-phosphate + D-Glyceraldehyde 3-phosphate <=> D-Erythrose 4-phosphate + D-Xylulose 5-phosphate. Reaction R01067.
(2) D-Erythrose 4-phosphate + D-Fructose 6-phosphate <=> Sedoheptulose 7-phosphate + D-Glyceraldehyde 3-phosphate. Sedoheptulose 7-phosphate + D-Glyceraldehyde 3-phosphate <=> D-Erythrose 4-phosphate + D-Fructose 6-phosphate (R08575, EC 2.2.1.2). Catalysed by transaldolase: fsa (DM780_01035).
(3) Sedoheptulose 7-phosphate + D-Glyceraldehyde 3-phosphate <=> D-Ribose 5-phosphate + D-Xylulose 5-phosphate. Reaction R01641.
(4) D-Xylulose 5-phosphate <=> D-Ribulose 5-phosphate. D-Ribulose 5-phosphate <=> D-Xylulose 5-phosphate (R01529, EC 5.1.3.1). Catalysed by ribulose-phosphate 3-epimerase: rpe (DM780_01665).
(5) D-Ribulose 5-phosphate <=> D-Ribose 5-phosphate. D-Ribose 5-phosphate <=> D-Ribulose 5-phosphate (R01056, EC 5.3.1.6). Catalysed by ribose 5-phosphate isomerase B: DM780_01410.

[Further reactions]
  D-Fructose 1,6-bisphosphate => D-Fructose 6-phosphate. D-Fructose 1,6-bisphosphate + H2O <=> D-Fructose 6-phosphate + Orthophosphate (R00762, EC 3.1.3.11). Catalysed by fructose-1,6-bisphosphatase I: DM780_02415.

Name of this pathway: Pentose phosphate pathway - Blattabacterium punctulatus
KEGG pathway bpun00030
Class: Metabolism > Carbohydrate metabolism

[Modules complete in this genome]
  Pentose phosphate pathway, non-oxidative phase, fructose-6P => ribose-5P (M00007)
